Organism: Collinsella aerofaciens C11, genome GCF_003856815.1 (Actinomycetota); 3 of 6 orthologous groups of one pathway present.

- PpsA, Phosphoenolpyruvate synthase/pyruvate phosphate dikinase (COG0574; EC 2.7.9.1;EC 2.7.9.2): CV096_RS04390 (WP_124786140.1, 916 aa)
  pyruvate + phosphate + ATP = phosphoenolpyruvate + AMP + diphosphate + H(+); pyruvate + ATP + H2O = phosphoenolpyruvate + AMP + phosphate + 2 H(+)
- PckA, Phosphoenolpyruvate carboxykinase, ATP-dependent (COG1866; EC 4.1.1.49): CV096_RS03760 (WP_206428117.1, 556 aa)
  oxaloacetate + ATP = phosphoenolpyruvate + ADP + CO2
- FbpC, Fructose-1,6-bisphosphatase (COG3855; EC 3.1.3.11): CV096_RS03495 (WP_117639738.1, 638 aa)
  beta-D-fructose 1,6-bisphosphate + H2O = beta-D-fructose 6-phosphate + phosphate
Not found in this genome: PckG (COG1274), Fbp (COG0158), SuhB (COG0483)

Pathway or system: Gluconeogenesis.
